Organism: Aquisalimonas 2447, genome GCF_012044895.1 (Gammaproteobacteria); 1 of 2 orthologous groups of one pathway present.

- AsnB, Asparagine synthetase B (glutamine-hydrolyzing) (COG0367; EC 6.3.5.4): KU884_RS16060 (WP_167783560.1, 651 aa)
Not found in this genome: AsnA (COG2502)

Pathway or system: Asparagine biosynthesis.
